# Pinene, camphor and geraniol degradation - Aequorivita marisscotiae
KEGG pathway aequ00907
Organism: Aequorivita marisscotiae (Prokaryotes > Bacteria > Bacteroidota > Aequorivita)
The steps and any description are KEGG's general ones. This genome's genes are matched to them by orthology.
Only part of this genome's gene assignments is listed here.
Class: Metabolism > Metabolism of terpenoids and polyketides

Reactions:
* Geraniol => Geranial. Geraniol + NADP+ <=> Geranial + NADPH + H+ (R03581, EC 1.1.1.183). Catalysed by alcohol/geraniol dehydrogenase (NADP+): QCQ61_02035.
* 7-Methyl-3-oxo-6-octenoyl-CoA => 5-Methylhex-4-enoyl-CoA. 7-Methyl-3-oxo-6-octenoyl-CoA + CoA <=> 5-Methylhex-4-enoyl-CoA + Acetyl-CoA (R08091, EC 2.3.1.16). Catalysed by acetyl-CoA acyltransferase: QCQ61_14070.
* 5-Methyl-3-oxo-4-hexenoyl-CoA => 3-Methylcrotonyl-CoA. 5-Methyl-3-oxo-4-hexenoyl-CoA + CoA <=> 3-Methylcrotonyl-CoA + Acetyl-CoA (R08095, EC 2.3.1.16). Catalysed by acetyl-CoA acyltransferase: QCQ61_14070.
* Nerol => cis-Citral. Nerol + NADP+ <=> cis-Citral + NADPH + H+ (R08083, EC 1.1.1.183). Catalysed by alcohol/geraniol dehydrogenase (NADP+): QCQ61_02035.
